Organism: Inhella crocodyli. Proteins placed by automatic annotation (unreviewed entries).

Member: glucose-1-phosphate adenylyltransferase (EC 2.7.7.27). Genes: glgC (EOD73_08545, A0A437LL42)
  alpha-D-glucose 1-phosphate + ATP + H(+) = ADP-alpha-D-glucose + diphosphate [RHEA:12120]
Member: starch synthase (EC 2.4.1.21). Genes: glgA (EOD73_00235, A0A3S2WVB6)
  [(1->4)-alpha-D-glucosyl](n) + ADP-alpha-D-glucose = [(1->4)-alpha-D-glucosyl](n+1) + ADP + H(+) [RHEA:18189]
Other members. Genes: glgB (EOD73_04380, A0A3S2UI17)

Pathway: glycogen biosynthesis (glycan biosynthesis) in Inhella crocodyli.
